CDP-diacylglycerol biosynthesis in Apostichopus japonicus

Class: Phospholipid metabolism. Proteins placed by automatic annotation (unreviewed entries).

Sub-pathway: CDP-diacylglycerol from sn-glycerol 3-phosphate
Step 3 of 3: phosphatidate cytidylyltransferase (EC 2.7.7.41). Genes: BSL78_25435 (A0A2G8JPR7), BSL78_05056 (A0A2G8LCY6)
  a 1,2-diacyl-sn-glycero-3-phosphate + CTP + H(+) = a CDP-1,2-diacyl-sn-glycerol + diphosphate [RHEA:16229]
